A KEGG organism pathway
Organism: Dolosigranulum savutiense (Prokaryotes > Bacteria > Bacilli > Dolosigranulum)
The steps and any description are KEGG's general ones. This genome's genes are matched to them by orthology.
Only part of this genome's gene assignments is listed here.

Reactions:
* UDP-N-acetyl-alpha-D-glucosamine <=> UDP-N-acetyl-D-mannosamine (R00420, EC 5.1.3.14). Catalysed by UDP-N-acetylglucosamine 2-epimerase (non-hydrolysing): wecB (VUQ06_00500).
* N-Acetyl-alpha-D-glucosamine 1-phosphate => UDP-N-acetyl-alpha-D-glucosamine. UTP + N-Acetyl-alpha-D-glucosamine 1-phosphate <=> Diphosphate + UDP-N-acetyl-alpha-D-glucosamine (R00416, EC 2.7.7.23). Catalysed by bifunctional UDP-N-acetylglucosamine pyrophosphorylase / glucosamine-1-phosphate N-acetyltransferase: glmU (VUQ06_01775).

Name of this pathway: O-Antigen nucleotide sugar biosynthesis - Dolosigranulum savutiense
KEGG pathway dst00541
Class: Metabolism > Glycan biosynthesis and metabolism
